Organism: Fragaria vesca

Inferred computationally, by protein orthology, from the curated rice pathway; names of forms and residue numbers follow that pathway's proteins.

Steps in order:

Step 1: geranylgeranyl diphosphate+NADPH->dihydrogeranylgeranyl-PP+NADP+
geranylgeranyl diphosphate + NADPH -> dihydrogeranylgeranyl-PP + NADP+
Compartment: plastid stroma
Enzyme or catalyst: Homologues of geranylgeranyl reductase (LOC_OS02G51080.1), oxidoreductase activity, acting on the CH-CH group of donors, NAD or NADP as acceptor (EC 1.3.1)
Where:
  geranylgeranyl diphosphate = 2-trans,6-trans,10-trans-geranylgeranyl diphosphate
  Homologues of geranylgeranyl reductase (LOC_OS02G51080.1) = any of mrna23597.1-v1.0-hybrid, mrna26018.1-v1.0-hybrid
Next: step 2

Step 2: dihydrogeranylgeranyl-PP+NADPH->tetrahydrogeranylgeranyl-PP+NADP+
NADPH + dihydrogeranylgeranyl-PP -> tetrahydrogeranylgeranyl-PP + NADP+
Compartment: plastid stroma
Enzyme or catalyst: Homologues of geranylgeranyl reductase (LOC_OS02G51080.1), oxidoreductase activity, acting on the CH-CH group of donors, NAD or NADP as acceptor (EC 1.3.1)
Next: step 3

Step 3: tetrahydrogeranylgeranyl-PP+NADPH->phytyl-PP+NADP+
tetrahydrogeranylgeranyl-PP + NADPH -> phytyl-PP + NADP+
Compartment: plastid stroma
Enzyme or catalyst: Homologues of geranylgeranyl reductase (LOC_OS02G51080.1), oxidoreductase activity, acting on the CH-CH group of donors, NAD or NADP as acceptor (EC 1.3.1)
Where:
  phytyl-PP = (E)-3,7,11,15-tetramethylhexadec-2-en-1-yl diphosphate

Members (2): mrna23597.1-v1.0-hybrid, mrna26018.1-v1.0-hybrid

Pathway: Phytyl-PP biosynthesis
Plant Reactome R-FVE-1119602; GO: phytyl diphosphate biosynthetic process (GO:0033521)

Parent pathway: Secondary metabolism